Alpha-ribazole biosynthesis in Pseudobacteriovorax antillogorgiicola

Class: Nucleoside biosynthesis. Proteins placed by automatic annotation (unreviewed entries).

Sub-pathway: alpha-ribazole from 5,6-dimethylbenzimidazole
Step 1 of 2: nicotinate-nucleotide--dimethylbenzimidazole phosphoribosyltransferase (EC 2.4.2.21). Genes: cobT (SAMN06296036_11271, A0A1Y6C7J6), SAMN06296036_12846 (A0A1Y6CTY0)
  5,6-dimethylbenzimidazole + nicotinate beta-D-ribonucleotide = alpha-ribazole 5'-phosphate + nicotinate + H(+) [RHEA:11196]
